MapMan bin: Protein homeostasis > ubiquitin-proteasome system > ubiquitin-fold protein conjugation > ubiquitin conjugation (ubiquitylation) > polyubiquitination > Ubc13-Uev1 conjugating E2 complex > component Ubc13
Species: Brachypodium distachyon
Database: MapMan bin assignment (PLAZA 5.0)
Identifier: 19.2.2.1.5.1.1
Parent bin: Protein homeostasis > ubiquitin-proteasome system > ubiquitin-fold protein conjugation > ubiquitin conjugation (ubiquitylation) > polyubiquitination > Ubc13-Uev1 conjugating E2 complex

Genes assigned to this bin (2):
- LOC100841313 (ubiquitin-conjugating enzyme E2 7)
- LOC100840726 (ubiquitin-conjugating enzyme E2 7)
